A KEGG organism pathway
Organism: Telluria mixta (Prokaryotes > Bacteria > Betaproteobacteria > Telluria)
Genes are placed on KEGG's reference pathway by orthology. The organism may not use every step.

Reaction sequence 1 (genes listed for only part of it)
1. GTP => Formamidopyrimidine nucleoside triphosphate. GTP + H2O <=> Formamidopyrimidine nucleoside triphosphate (R00428, EC 3.5.4.16). Catalysed by GTP cyclohydrolase IA: folE (P0M04_10315).
2. Formamidopyrimidine nucleoside triphosphate => 2,5-Diaminopyrimidine nucleoside triphosphate. Formamidopyrimidine nucleoside triphosphate + H2O <=> 2,5-Diaminopyrimidine nucleoside triphosphate + Formate (R05046, EC 3.5.4.16). Catalysed by GTP cyclohydrolase IA: folE.
3. 2,5-Diaminopyrimidine nucleoside triphosphate <=> 2,5-Diamino-6-(5'-triphosphoryl-3',4'-trihydroxy-2'-oxopentyl)-amino-4-oxopyrimidine (R05048, EC 3.5.4.16). Catalysed by GTP cyclohydrolase IA: folE.
4. 2,5-Diamino-6-(5'-triphosphoryl-3',4'-trihydroxy-2'-oxopentyl)-amino-4-oxopyrimidine => 7,8-Dihydroneopterin 3'-triphosphate. 7,8-Dihydroneopterin 3'-triphosphate + H2O <=> 2,5-Diamino-6-(5'-triphosphoryl-3',4'-trihydroxy-2'-oxopentyl)-amino-4-oxopyrimidine (R04639, EC 3.5.4.16). Catalysed by GTP cyclohydrolase IA: folE.
5. 7,8-Dihydroneopterin 3'-triphosphate => Dihydroneopterin phosphate. 7,8-Dihydroneopterin 3'-triphosphate + H2O <=> Dihydroneopterin phosphate + Diphosphate (R04638, EC 3.6.1.67). Catalysed by dihydroneopterin triphosphate diphosphatase: nudB (P0M04_06515).
6. Dihydroneopterin phosphate => 7,8-Dihydroneopterin. Reaction R04621. No gene is listed for this step.
  Alternative to steps 5-6: 7,8-Dihydroneopterin 3'-triphosphate => 7,8-Dihydroneopterin. 7,8-Dihydroneopterin 3'-triphosphate + 3 H2O <=> 7,8-Dihydroneopterin + 3 Orthophosphate (R04620, EC 3.1.3.1). Catalysed by alkaline phosphatase D: P0M04_10765.
7. 7,8-Dihydroneopterin => 6-(Hydroxymethyl)-7,8-dihydropterin. 7,8-Dihydroneopterin <=> Glycolaldehyde + 6-(Hydroxymethyl)-7,8-dihydropterin (R03504, EC 4.1.2.25). Catalysed by 7,8-dihydroneopterin aldolase/epimerase/oxygenase: P0M04_07625.
8. 6-(Hydroxymethyl)-7,8-dihydropterin => 6-Hydroxymethyl-7,8-dihydropterin diphosphate. ATP + 6-(Hydroxymethyl)-7,8-dihydropterin <=> AMP + 6-Hydroxymethyl-7,8-dihydropterin diphosphate (R03503, EC 2.7.6.3). Catalysed by 2-amino-4-hydroxy-6-hydroxymethyldihydropteridine diphosphokinase: folK (P0M04_11655).
9. From the product of step 7: 6-(Hydroxymethyl)-7,8-dihydropterin => Dihydropteroate. 6-(Hydroxymethyl)-7,8-dihydropterin + 4-Aminobenzoate <=> Dihydropteroate + H2O (R03066, EC 2.5.1.15). Catalysed by dihydropteroate synthase: folP (P0M04_31155).
10. From the product of step 8: 6-Hydroxymethyl-7,8-dihydropterin diphosphate => Dihydropteroate. 6-Hydroxymethyl-7,8-dihydropterin diphosphate + 4-Aminobenzoate <=> Diphosphate + Dihydropteroate (R03067, EC 2.5.1.15). Catalysed by dihydropteroate synthase: folP.
11. Dihydropteroate => Dihydrofolate. ATP + Dihydropteroate + L-Glutamate <=> ADP + Orthophosphate + Dihydrofolate (R02237, EC 6.3.2.12, 6.3.2.17). Catalysed by dihydrofolate synthase / folylpolyglutamate synthase: folC (P0M04_16695).
12. Dihydrofolate <=> Tetrahydrofolate. Tetrahydrofolate + NAD+ <=> Dihydrofolate + NADH + H+ (R00936, EC 1.5.1.3). Catalysed by dihydrofolate reductase: P0M04_27610. Alternatively: Tetrahydrofolate + NADP+ <=> Dihydrofolate + NADPH + H+ (R00939, EC 1.5.1.3). Catalysed by dihydrofolate reductase: P0M04_27610.

Reaction sequence 2
1. GTP => Formamidopyrimidine nucleoside triphosphate. Reaction R00428 (folE), as in step 1 of reaction sequence 1.
2. Formamidopyrimidine nucleoside triphosphate => 2,5-Diaminopyrimidine nucleoside triphosphate. Reaction R05046 (folE), as in step 2 of reaction sequence 1.
3. 2,5-Diaminopyrimidine nucleoside triphosphate => 2,5-Diamino-6-(5'-triphosphoryl-3',4'-trihydroxy-2'-oxopentyl)-amino-4-oxopyrimidine. Reaction R05048 (folE), as in step 3 of reaction sequence 1.
4. 2,5-Diamino-6-(5'-triphosphoryl-3',4'-trihydroxy-2'-oxopentyl)-amino-4-oxopyrimidine => 7,8-Dihydroneopterin 3'-triphosphate. Reaction R04639 (folE), as in step 4 of reaction sequence 1.
5. 7,8-Dihydroneopterin 3'-triphosphate => 6-Carboxy-5,6,7,8-tetrahydropterin. 7,8-Dihydroneopterin 3'-triphosphate + H2O <=> 6-Carboxy-5,6,7,8-tetrahydropterin + Acetaldehyde + Triphosphate (R09959, EC 4.1.2.50). Catalysed by 6-pyruvoyltetrahydropterin/6-carboxytetrahydropterin synthase: queD (P0M04_26245).
6. 6-Carboxy-5,6,7,8-tetrahydropterin => 7-Carboxy-7-carbaguanine. 6-Carboxy-5,6,7,8-tetrahydropterin <=> 7-Carboxy-7-carbaguanine + Ammonia (R10002, EC 4.3.99.3). Catalysed by 7-carboxy-7-deazaguanine synthase: queE (P0M04_26240).
7. 7-Carboxy-7-carbaguanine => 7-Cyano-7-carbaguanine. 2 ATP + Ammonia + 7-Carboxy-7-carbaguanine <=> 2 AMP + 2 Diphosphate + 7-Cyano-7-carbaguanine (R09978, EC 6.3.4.20). Catalysed by 7-cyano-7-deazaguanine synthase: queC (P0M04_05895).
8. 7-Cyano-7-carbaguanine => 7-Aminomethyl-7-carbaguanine. 7-Aminomethyl-7-carbaguanine + 2 NADP+ <=> 7-Cyano-7-carbaguanine + 2 NADPH + 2 H+ (R07605, EC 1.7.1.13). Catalysed by 7-cyano-7-deazaguanine reductase: queF (P0M04_06595).

Reaction sequence 3
1. GTP => (8S)-3',8-Cyclo-7,8-dihydroguanosine 5'-triphosphate. GTP + S-Adenosyl-L-methionine + Reduced acceptor <=> (8S)-3',8-Cyclo-7,8-dihydroguanosine 5'-triphosphate + 5'-Deoxyadenosine + L-Methionine + Acceptor (R09394, EC 4.1.99.22). Catalysed by GTP 3',8-cyclase: moaA (P0M04_14955), moaA (P0M04_20905), moaA (P0M04_22580).
2. (8S)-3',8-Cyclo-7,8-dihydroguanosine 5'-triphosphate => Precursor Z. (8S)-3',8-Cyclo-7,8-dihydroguanosine 5'-triphosphate + H2O <=> Precursor Z + Diphosphate (R11372, EC 4.6.1.17). Catalysed by cyclic pyranopterin monophosphate synthase: moaC (P0M04_11810).
3. Precursor Z => Molybdopterin. Precursor Z + 2 Thiocarboxy-[sulfur-carrier protein] <=> Molybdopterin + 2 Sulfur-carrier protein (R09395, EC 2.8.1.12). Catalysed by molybdopterin synthase catalytic subunit: moaE (P0M04_19075).
4. Molybdopterin => Adenylated molybdopterin. ATP + Molybdopterin <=> Diphosphate + Adenylated molybdopterin (R09726, EC 2.7.7.75). Catalysed by molybdopterin adenylyltransferase: mog (P0M04_12400).
5. Adenylated molybdopterin => Molybdoenzyme molybdenum cofactor. Adenylated molybdopterin + Molybdate <=> Molybdoenzyme molybdenum cofactor + AMP + H2O (R09735, EC 2.10.1.1). Catalysed by molybdopterin molybdotransferase: mobA (P0M04_14950), P0M04_27115.

Further reactions
  GTP => 2,5-Diamino-6-(5-phospho-D-ribosylamino)pyrimidin-4(3H)-one. GTP + 4 H2O <=> Formate + 2,5-Diamino-6-(5-phospho-D-ribosylamino)pyrimidin-4(3H)-one + 2 Orthophosphate (R00425, EC 3.5.4.25). Catalysed by GTP cyclohydrolase II: ribA (P0M04_18345); 3,4-dihydroxy 2-butanone 4-phosphate synthase / GTP cyclohydrolase II: ribBA (P0M04_32455).
  7,8-Dihydroneopterin 3'-triphosphate => 6-Pyruvoyltetrahydropterin. 7,8-Dihydroneopterin 3'-triphosphate <=> 6-Pyruvoyltetrahydropterin + Triphosphate (R04286, EC 4.2.3.12). Catalysed by 6-pyruvoyltetrahydropterin/6-carboxytetrahydropterin synthase: queD.
  7,8-Dihydroneopterin => 7,8-Dihydroxanthopterin. 7,8-Dihydroneopterin + Oxygen <=> 7,8-Dihydroxanthopterin + Formate + Glycolaldehyde (R11037, EC 1.13.11.81). Catalysed by 7,8-dihydroneopterin aldolase/epimerase/oxygenase: P0M04_07625.
  7,8-Dihydroneopterin <=> 7,8-Dihydromonapterin (R11073, EC 5.1.99.8). Catalysed by 7,8-dihydroneopterin aldolase/epimerase/oxygenase: P0M04_07625.
  Dihydrofolate <=> Folate. Dihydrofolate + NAD+ <=> Folate + NADH + H+ (R02235, EC 1.5.1.3). Catalysed by dihydrofolate reductase: P0M04_27610.
  Folate => Tetrahydrofolate. Tetrahydrofolate + 2 NAD+ <=> Folate + 2 NADH + 2 H+ (R00937, EC 1.5.1.3). Catalysed by dihydrofolate reductase: P0M04_27610.
  Tetrahydrofolate <=> THF-L-glutamate. ATP + Tetrahydrofolate + L-Glutamate <=> ADP + Orthophosphate + THF-L-glutamate (R00942, EC 6.3.2.17). Catalysed by dihydrofolate synthase / folylpolyglutamate synthase: folC.
  Folate => Tetrahydrofolate. Tetrahydrofolate + 2 NADP+ <=> Folate + 2 NADPH + 2 H+ (R00940, EC 1.5.1.3). Catalysed by dihydrofolate reductase: P0M04_27610.
  Dihydrofolate <=> Folate. Dihydrofolate + NADP+ <=> Folate + NADPH + H+ (R02236, EC 1.5.1.3). Catalysed by dihydrofolate reductase: P0M04_27610.
  4a-Hydroxytetrahydrobiopterin => Dihydrobiopterin. 4a-Hydroxytetrahydrobiopterin <=> Dihydrobiopterin + H2O (R04734, EC 4.2.1.96). Catalysed by 4a-hydroxytetrahydrobiopterin dehydratase: P0M04_32695.
  7,8-Dihydrobiopterin => Tetrahydrobiopterin. Tetrahydrobiopterin + NADP+ <=> 7,8-Dihydrobiopterin + NADPH + H+ (R11765, EC 1.5.1.3). Catalysed by dihydrofolate reductase: P0M04_27610.
  Molybdoenzyme molybdenum cofactor => Cytidylyl molybdenum cofactor. Molybdoenzyme molybdenum cofactor + CTP <=> Cytidylyl molybdenum cofactor + Diphosphate (R11582, EC 2.7.7.76). Catalysed by molybdenum cofactor cytidylyltransferase: P0M04_05230.
  Chorismate => 4-Amino-4-deoxychorismate. Chorismate + L-Glutamine <=> 4-Amino-4-deoxychorismate + L-Glutamate (R01716, EC 2.6.1.85). Catalysed by para-aminobenzoate synthetase / 4-amino-4-deoxychorismate lyase: P0M04_08810.
  4-Amino-4-deoxychorismate => 4-Aminobenzoate. 4-Amino-4-deoxychorismate <=> 4-Aminobenzoate + Pyruvate (R05553, EC 4.1.3.38). Catalysed by para-aminobenzoate synthetase / 4-amino-4-deoxychorismate lyase: P0M04_08810.
  THF-polyglutamate <=> THF-polyglutamate. ATP + THF-polyglutamate(n) + L-Glutamate <=> ADP + Orthophosphate + THF-polyglutamate(n+1) (R04241, EC 6.3.2.17). Catalysed by dihydrofolate synthase / folylpolyglutamate synthase: folC.

This pathway is Folate biosynthesis - Telluria mixta.
KEGG pathway tmj00790
Class: Metabolism > Metabolism of cofactors and vitamins

Modules complete in this genome
  Tetrahydrofolate biosynthesis, GTP => THF (M00126)
  Molybdenum cofactor biosynthesis, GTP => molybdenum cofactor (M00880)
  PreQ1 biosynthesis, GTP => 7-Aminomethyl-7-deazaguanine (M00988)
